Maturity onset diabetes of the young - Hyaena hyaena (striped hyena)
KEGG pathway hhv04950
Organism: Hyaena hyaena (striped hyena) (Eukaryotes > Animals > Mammals > Carnivora)
The steps and any description are KEGG's general ones. This genome's genes are matched to them by orthology.
Class: Human Diseases > Endocrine and metabolic disease

About 2-5% of type II diabetic patients suffer from a monogenic disease with autosomal dominant inheritance. This monogenic form of type II diabetes is called maturity onset diabetes of the young (MODY). We now know that MODY is caused by heterozygous mutations in at least five genes encoding transcription factors: HNF4alpha (MODY1), HNF1alpha (MODY3), PDX1 (MODY4), HNF1beta (MODY5) and NEUROD1 (MODY6). MODY2, which is so far the only subtype not related to a transcription factor, is caused by mutations in the glucokinase gene. Mutations of MODY transcription factor genes lead to abnormal expression of genes involved in pancreatic islet development and metabolism.

Interactions and regulation (reference wiring, genes placed by orthology)
* HHEX acts indirectly on PDX1.
* PDX1 induces expression of NR5A2.
* MNX1 acts indirectly on PDX1.
* ONECUT1 induces expression of PDX1.
* ONECUT1 induces expression of HNF1B and NEUROG3.
* NEUROG3 induces expression of NKX2-2, PAX6, PAX4 and NEUROD1.
* NKX2-2 acts indirectly on NKX6-1.
* HES1 inhibits NEUROG3.
* FOXA2 induces expression of PDX1.
* PDX1 induces expression of NKX6-1 and HNF4A.
* HNF4A induces expression of PKLR and SLC2A2.
* MAFA induces expression of PDX1 and INS.
* PAX6 induces expression of PDX1, IAPP, GCK and INS.
* HNF1A induces expression of HNF4A, HNF4G and FOXA3.
* NKX2-2 induces expression of INS, GCK and IAPP.
* NEUROD1 induces expression of INS, GCK and IAPP.

Genes
* INS (120226896): insulin [K04526]
* HES1 (120230662): transcription factor HES-1 [K06054]
* HNF4A (120242642): hepatocyte nuclear factor 4-alpha isoform X1 [K07292]
* SLC2A2 (120234618): MFS transporter, SP family, solute carrier family 2 (facilitated glucose transporter), member 2 [K07593]
* PDX1 (120246839): insulin promoter factor 1 [K07594]
* MAFA (120246483): transcription factor MAFA [K07595]
* HHEX (120230634): homeobox protein HEX [K08024]
* MNX1 (120230949): homeobox protein HB9 [K08025]
* ONECUT1 (120235036): one cut domain, family member 1 (hepatocyte nuclear factor 6) [K08026]
* NR5A2 (120228920): nuclear receptor subfamily 5 group A member 2 isoform X1 [K08027]
* NEUROG3 (120232487): neurogenin 3 [K08028]
* NKX2-2 (120224056): homeobox protein Nkx-2.2 [K08029]
* NKX6-1 (120220080): homeobox protein Nkx-6.1 [K08030]
* PAX6 (120221763): paired box protein 6 [K08031]
* PAX4 (120238937): paired box protein 4 [K08032]
* NEUROD1 (120236708): neurogenic differentiation factor 1 [K08033]
* HNF1B (120248104): transcription factor 2, hepatocyte nuclear factor 1-beta [K08034]
* FOXA2 (120225739): forkhead box protein A2, hepatocyte nuclear factor 3-beta [K08035]
* HNF1A (120220051): transcription factor 1, hepatocyte nuclear factor 1-alpha [K08036]
* HNF4G (120248266): hepatocyte nuclear factor 4-gamma [K08037]
* FOXA3 (120240308): forkhead box protein A3, hepatocyte nuclear factor 3-gamma [K08038]
* IAPP (120225388): islet amyloid polypeptide [K08039]
* BHLHA15 (120227925): class A basic helix-loop-helix protein 15 [K08040]
* PKLR (120244657): pyruvate kinase PKLR [K12406; EC 2.7.1.40]
* GCK (120238910): hexokinase-4 isoform X1 [K12407; EC 2.7.1.2]
* RFX6 (120225552): regulatory factor X 6 [K19521]
